Isopentenyl diphosphate biosynthesis via DXP pathway in Pseudodonghicola xiamenensis

Class: Isoprenoid biosynthesis. Proteins placed by automatic annotation (unreviewed entries).

Sub-pathway: isopentenyl diphosphate from 1-deoxy-D-xylulose 5-phosphate
Step 1 of 6: 1-deoxy-D-xylulose-5-phosphate reductoisomerase (EC 1.1.1.267). Genes: dxr (GCM10010961_03960, A0A8J3MAZ6)
  2-C-methyl-D-erythritol 4-phosphate + NADP(+) = 1-deoxy-D-xylulose 5-phosphate + NADPH + H(+) [RHEA:13717]
Step 3 of 6: 4-(cytidine 5'-diphospho)-2-C-methyl-D-erythritol kinase (EC 2.7.1.148). Genes: ispE (GCM10010961_18320, A0A8J3H5E0)
  4-CDP-2-C-methyl-D-erythritol + ATP = 4-CDP-2-C-methyl-D-erythritol 2-phosphate + ADP + H(+) [RHEA:18437]
Step 4 of 6: 2-C-methyl-D-erythritol 2,4-cyclodiphosphate synthase (EC 4.6.1.12); 2-C-methyl-D-erythritol 4-phosphate cytidylyltransferase (EC 2.7.7.60). Genes: ispDF (GCM10010961_04430, A0A8J3MAQ9)
  4-CDP-2-C-methyl-D-erythritol 2-phosphate = 2-C-methyl-D-erythritol 2,4-cyclic diphosphate + CMP [RHEA:23864]
  2-C-methyl-D-erythritol 4-phosphate + CTP + H(+) = 4-CDP-2-C-methyl-D-erythritol + diphosphate [RHEA:13429]
Step 5 of 6: (E)-4-hydroxy-3-methylbut-2-enyl-diphosphate synthase (flavodoxin) (EC 1.17.7.3). Genes: ispG (GCM10010961_00650, A0A8J3H4J0)
  (2E)-4-hydroxy-3-methylbut-2-enyl diphosphate + oxidized [flavodoxin] + H2O + 2 H(+) = 2-C-methyl-D-erythritol 2,4-cyclic diphosphate + reduced [flavodoxin] [RHEA:43604]
Step 6 of 6: 4-hydroxy-3-methylbut-2-enyl diphosphate reductase (EC 1.17.7.4). Genes: ispH (GCM10010961_13780, A0A8J3H4M0)
  dimethylallyl diphosphate + 2 oxidized [2Fe-2S]-[ferredoxin] + H2O = (2E)-4-hydroxy-3-methylbut-2-enyl diphosphate + 2 reduced [2Fe-2S]-[ferredoxin] + 2 H(+) [RHEA:24825]
  isopentenyl diphosphate + 2 oxidized [2Fe-2S]-[ferredoxin] + H2O = (2E)-4-hydroxy-3-methylbut-2-enyl diphosphate + 2 reduced [2Fe-2S]-[ferredoxin] + 2 H(+) [RHEA:24488]
